L-lysine degradation via saccharopine pathway in Pseudoalteromonas espejiana

Class: Amino-acid degradation. Proteins placed by automatic annotation (unreviewed entries).

Sub-pathway: glutaryl-CoA from L-lysine
Step 6 of 6: dihydrolipoyllysine-residue succinyltransferase (EC 2.3.1.61). Genes: sucB (PES01_25400, A0A510XXB8)
  N(6)-[(R)-dihydrolipoyl]-L-lysyl-[protein] + succinyl-CoA = N(6)-[(R)-S(8)-succinyldihydrolipoyl]-L-lysyl-[protein] + CoA [RHEA:15213]
